Citric Acid Cycle in Novibacillus thermophilus SG 1
Subsystem of EMBL GEMs Novibacillus thermophilus SG 1, a genome-scale metabolic model of Novibacillus thermophilus SG 1. It holds 10 reactions and 14 genes.
The model file names no subsystems; reactions are grouped by the subsystem or pathway that their identifiers have in BiGG, VMH, KEGG or MetaCyc, so a group may be only a fragment of its pathway.

reaction | equation | compartment | EC | gene rule | PMID
FUM: Fumarase | Fumarate + H2O ⇌ L-Malate | cytosol | 4.2.1.2 | WP_077718927.1 | -
MDH: Malate dehydrogenase | L-Malate + Nicotinamide adenine dinucleotide ⇌ H+ + Nicotinamide adenine dinucleotide - reduced + Oxaloacetate | cytosol | 1.1.1.37 | WP_077718851.1 or WP_077719933.1 or WP_077721273.1 | -
CS: Citrate synthase | Acetyl-CoA + H2O + Oxaloacetate → Citrate + Coenzyme A + H+ | cytosol | 2.3.3.3 | WP_077718849.1 | -
ACONT: Aconitase | Citrate ⇌ Isocitrate | cytosol | 4.2.1.3 | WP_077719360.1 | -
ACONTb: Aconitase (half-reaction B, Isocitrate hydro-lyase) | Cis-Aconitate + H2O ⇌ Isocitrate | cytosol | 4.2.1.3 | WP_077719360.1 or WP_077719408.1 | -
ICDHyr: Isocitrate dehydrogenase (NADP) | Isocitrate + Nicotinamide adenine dinucleotide phosphate ⇌ 2-Oxoglutarate + CO2 + Nicotinamide adenine dinucleotide phosphate - reduced | cytosol | 1.1.1.42 | WP_077718850.1 | -
AKGDH: 2-Oxogluterate dehydrogenase | 2-Oxoglutarate + Coenzyme A + Nicotinamide adenine dinucleotide → CO2 + Nicotinamide adenine dinucleotide - reduced + Succinyl-CoA | cytosol | 2.3.1.61 | WP_077718744.1 and WP_077720156.1 and WP_077720157.1 | -
SUCOAS: Succinyl-CoA synthetase (ADP-forming) | ATP + Coenzyme A + Succinate ⇌ ADP + Phosphate + Succinyl-CoA | cytosol | 6.2.1.5 | WP_077720771.1 and WP_077721438.1 | -
OXGDC: 2 oxoglutarate decarboxylase | 2-Oxoglutarate + H+ → CO2 + Succinic semialdehyde | cytosol | 4.1.1.71 | WP_077720378.1 | -
ACONTa: Aconitase (half-reaction A, Citrate hydro-lyase) | Citrate ⇌ Cis-Aconitate + H2O | cytosol | 4.2.1.3 | WP_077719360.1 or WP_077719408.1 | -